A KEGG organism pathway
Organism: Poecilia mexicana (shortfin molly) (Eukaryotes > Animals > Fishes > other Teleostei)
Genes are placed on KEGG's reference pathway by orthology. The organism may not use every step.

Reaction sequence 1:
1) [Protein]-L-serine => (Xyl)1 (Ser)1. UDP-D-xylose + [Protein]-L-serine <=> UDP + G00154 (R05925, EC 2.4.2.26). Catalysed by protein xylosyltransferase: xylt2 (106906900), xylt1 (106926711), 106934314.
2) (Xyl)1 (Ser)1 => (Gal)1 (Xyl)1 (Ser)1. UDP-D-galactose + G00154 <=> UDP + G00155 (R05926, EC 2.4.1.133). Catalysed by xylosylprotein 4-beta-galactosyltransferase: b4galt7 (106923357).
3) (Gal)1 (Xyl)1 (Ser)1 => (Gal)2 (Xyl)1 (Ser)1. UDP-D-galactose + G00155 <=> UDP + G00156 (R05927, EC 2.4.1.134). Catalysed by galactosylxylosylprotein 3-beta-galactosyltransferase: b3galt6 (106917398).
4) (Gal)2 (Xyl)1 (Ser)1 => (Gal)2 (GlcA)1 (Xyl)1 (Ser)1. UDP-D-glucuronate + G00156 <=> UDP + G00157 (R05928, EC 2.4.1.135). Catalysed by galactosylgalactosylxylosylprotein 3-beta-glucuronosyltransferase 3: b3gat3 (106916892).

Reaction sequence 2:
1) (Gal)2 (GlcA)1 (Xyl)1 (Ser)1 => (Gal)2 (GalNAc)1 (GlcA)1 (Xyl)1 (Ser)1. UDP-N-acetyl-D-galactosamine + G00157 <=> UDP + G00158 (R05929, EC 2.4.1.174). Catalysed by chondroitin sulfate N-acetylgalactosaminyltransferase 1/2: csgalnact1a (106912280), csgalnact2 (106920942), 106924707.
2) (Gal)2 (GalNAc)1 (GlcA)1 (Xyl)1 (Ser)1 => (Gal)2 (GalNAc)1 (GlcA)2 (Xyl)1 (Ser)1. UDP-D-glucuronate + G00158 <=> UDP + G00159 (R05931, EC 2.4.1.226). Catalysed by chondroitin polymerizing factor: chpfa (106926740); chondroitin polymerizing factor 2: chpf2 (106929948); chondroitin sulfate synthase: chsy1 (106927603).
3) (Gal)2 (GalNAc)1 (GlcA)2 (Xyl)1 (Ser)1 => (Gal)2 (GalNAc)2 (GlcA)2 (Xyl)1 (Ser)1. UDP-N-acetyl-D-galactosamine + G00159 <=> UDP + G00160 (R05932, EC 2.4.1.175). Catalysed by chondroitin polymerizing factor: chpfa; chondroitin sulfate synthase: chsy1.

Further reactions:
Chondroitin <=> Dermatan (R04104, EC 5.1.3.19). Catalysed by chondroitin-glucuronate 5-epimerase: dse (106912222), 106912709, dselb (106930761).

Other genes on the map:
106906303: carbohydrate sulfotransferase 11-like [K01017; EC 2.8.2.5]
chst13 (106925037): carbohydrate sulfotransferase 11-like isoform X1 [K01017; EC 2.8.2.5]
chst11 (106933591): carbohydrate sulfotransferase 11 isoform X1 [K01017; EC 2.8.2.5]
106934063: uncharacterized protein LOC106934063 [K01017; EC 2.8.2.5]
chst3a (106904710): carbohydrate sulfotransferase 3-like [K01020; EC 2.8.2.17]
chst3 (106926377): carbohydrate sulfotransferase 3 [K01020; EC 2.8.2.17]
usta (106933451): dermatan/chondrotin sulfate uronyl 2-O-sulfotransferase UST [K03193; EC 2.8.2.-]
chst12a (106906891): carbohydrate sulfotransferase 12 [K04742; EC 2.8.2.5]
chst7 (106928066): carbohydrate sulfotransferase 7 [K04743; EC 2.8.2.17]
chst14 (106924110): carbohydrate sulfotransferase 14 [K08105; EC 2.8.2.35]
106903903: carbohydrate sulfotransferase 15-like [K08106; EC 2.8.2.33]
chst15b (106922404): carbohydrate sulfotransferase 15 [K08106; EC 2.8.2.33]

This pathway is Glycosaminoglycan biosynthesis - chondroitin sulfate / dermatan sulfate - Poecilia mexicana (shortfin molly).
KEGG pathway pmei00532
Class: Metabolism > Glycan biosynthesis and metabolism

Modules complete in this genome:
Glycosaminoglycan biosynthesis, linkage tetrasaccharide (M00057)
Glycosaminoglycan biosynthesis, chondroitin sulfate backbone (M00058)
